Porphyrin metabolism - Methanospirillum stamsii
KEGG pathway mstm00860
Organism: Methanospirillum stamsii (Prokaryotes > Archaea > Methanobacteriota > Methanospirillum)
Projected from a reference pathway through KEGG orthologs, so not all of it need apply to this organism.
Only part of this genome's gene assignments is listed here.
Class: Metabolism > Metabolism of cofactors and vitamins

Porphyrins are a group of chemical compounds with the backbone ring structure consisting of four linked pyrrole units. Metal complexes of porphyrins, as well as those of corrinoids with the one-carbon shorter ring structure, play important biological roles. They include iron-containing heme, magnesium-containing chlorophyll, nickel-containing coenzyme F430 and cobalt-containing cobamide (such as vitamin B12 coenzyme) as shown in this map.

## Reactions
- Sirohydrochlorin => Cobalt-sirohydrochlorin. Sirohydrochlorin + Cobalt ion <=> Cobalt-sirohydrochlorin + 2 H+ (R05807, EC 4.99.1.3). Catalysed by sirohydrochlorin cobalto/nickelchelatase: cfbA (ACKUB1_15615).
- L-Glutamyl-tRNA(Glu) => (S)-4-Amino-5-oxopentanoate. L-Glutamyl-tRNA(Glu) + NADPH + H+ <=> (S)-4-Amino-5-oxopentanoate + tRNA(Glu) + NADP+ (R04109, EC 1.2.1.70). Catalysed by glutamyl-tRNA reductase: hemA (ACKUB1_09785).
- Sirohydrochlorin => Nickel-sirohydrochlorin. Sirohydrochlorin + Nickel(2+) <=> Nickel-sirohydrochlorin + 2 H+ (R11626, EC 4.99.1.11). Catalysed by sirohydrochlorin cobalto/nickelchelatase: cfbA.
